One subsystem of EMBL GEMs Corynebacterium glyciniphilum AJ 3170, a genome-scale metabolic model of Corynebacterium glyciniphilum AJ 3170: 7 reactions and 1 gene.
The model file names no subsystems; reactions are grouped by the subsystem or pathway that their identifiers have in BiGG, VMH, KEGG or MetaCyc, so a group may be only a fragment of its pathway.

1. FMN dependent monooxygenase  ethanesulfonate
   O2 + Ethanesulfonate + Flavin mononucleotide reduced → Acetaldehyde + FMN + H+ + H2O + Sulfite  (cytosol)
   Genes: WP_038550705.1

2. FmnRD dependent monooxygenase  methanesulfonate
   Methanesulfonate + O2 + Flavin mononucleotide reduced → Formaldehyde + FMN + H+ + H2O + Sulfite  (cytosol)
   Genes: WP_038550705.1

3. FMN dependent monooxygenase  butanesulfonate
   O2 + Butanesulfonate + Flavin mononucleotide reduced → Butanal + FMN + H+ + H2O + Sulfite  (cytosol)
   Genes: WP_038550705.1

4. FMN dependent monooxygenase  hexanesulfonate
   O2 + Flavin mononucleotide reduced + Hexanesulfonate → FMN + H+ + H2O + Sulfite + Hexanal  (cytosol)
   Genes: WP_038550705.1

5. FMN dependent monooxygenase  taurine
   O2 + Taurine + Flavin mononucleotide reduced → FMN + H+ + H2O + Sulfite + Aminoacetaldehyde  (cytosol)
   Genes: WP_038550705.1

6. FMN dependent monooxygenase  sulfoacetate
   O2 + Flavin mononucleotide reduced + Sulfoacetate → FMN + Glyoxylate + H+ + H2O + Sulfite  (cytosol)
   Genes: WP_038550705.1

7. FMN dependent monooxygenase  isethionate
   O2 + Flavin mononucleotide reduced + Isethionate → FMN + Glycolaldehyde + H+ + H2O + Sulfite  (cytosol)
   Genes: WP_038550705.1

Subsystem: Phosphate and sulfur